# Pinene, camphor and geraniol degradation - Oceanicoccus sagamiensis
KEGG pathway osg00907
Organism: Oceanicoccus sagamiensis (Prokaryotes > Bacteria > other Gammaproteobacteria > Oceanicoccus)
Genes are placed on KEGG's reference pathway by orthology. The organism may not use every step.
Class: Metabolism > Metabolism of terpenoids and polyketides

## Reactions
  Geranoyl-CoA => 3-(4-Methylpent-3-en-1-yl)pent-2-enedioyl-CoA. ATP + Geranoyl-CoA + HCO3- <=> ADP + Orthophosphate + 3-(4-Methylpent-3-en-1-yl)pent-2-enedioyl-CoA (R03494, EC 6.4.1.5). Catalysed by geranyl-CoA carboxylase alpha subunit: BST96_16510; geranyl-CoA carboxylase beta subunit: BST96_16500.
  3-(4-Methylpent-3-en-1-yl)pent-2-enedioyl-CoA => 3-Hydroxy-3-(4-methylpent-3-en-1-yl)glutaryl-CoA. 3-Hydroxy-3-(4-methylpent-3-en-1-yl)glutaryl-CoA <=> 3-(4-Methylpent-3-en-1-yl)pent-2-enedioyl-CoA + H2O (R03493, EC 4.2.1.57). Catalysed by isohexenylglutaconyl-CoA hydratase: BST96_16505.
  3-Hydroxy-3-(4-methylpent-3-en-1-yl)glutaryl-CoA => 7-Methyl-3-oxo-6-octenoyl-CoA. 3-Hydroxy-3-(4-methylpent-3-en-1-yl)glutaryl-CoA <=> 7-Methyl-3-oxo-6-octenoyl-CoA + Acetate (R08090, EC 4.1.3.4). Catalysed by hydroxymethylglutaryl-CoA lyase: BST96_03975, BST96_04075, BST96_20205.
  7-Methyl-3-oxo-6-octenoyl-CoA => 5-Methylhex-4-enoyl-CoA. 7-Methyl-3-oxo-6-octenoyl-CoA + CoA <=> 5-Methylhex-4-enoyl-CoA + Acetyl-CoA (R08091, EC 2.3.1.16). Catalysed by acetyl-CoA acyltransferase: BST96_14595, BST96_19130.
  (2E)-5-Methylhexa-2,4-dienoyl-CoA => 3-Hydroxy-5-methylhex-4-enoyl-CoA. (2E)-5-Methylhexa-2,4-dienoyl-CoA + H2O <=> 3-Hydroxy-5-methylhex-4-enoyl-CoA (R08093, EC 4.2.1.17). Catalysed by 3-hydroxyacyl-CoA dehydrogenase / enoyl-CoA hydratase / 3-hydroxybutyryl-CoA epimerase: BST96_02695, BST96_16970; 3-hydroxyacyl-CoA dehydrogenase / enoyl-CoA hydratase / 3-hydroxybutyryl-CoA epimerase / enoyl-CoA isomerase: BST96_19125.
  3-Hydroxy-5-methylhex-4-enoyl-CoA => 5-Methyl-3-oxo-4-hexenoyl-CoA. 3-Hydroxy-5-methylhex-4-enoyl-CoA + NAD+ <=> 5-Methyl-3-oxo-4-hexenoyl-CoA + NADH + H+ (R08094, EC 1.1.1.35). Catalysed by 3-hydroxyacyl-CoA dehydrogenase / enoyl-CoA hydratase / 3-hydroxybutyryl-CoA epimerase: BST96_02695, BST96_16970; 3-hydroxyacyl-CoA dehydrogenase / enoyl-CoA hydratase / 3-hydroxybutyryl-CoA epimerase / enoyl-CoA isomerase: BST96_19125.
  5-Methyl-3-oxo-4-hexenoyl-CoA => 3-Methylcrotonyl-CoA. 5-Methyl-3-oxo-4-hexenoyl-CoA + CoA <=> 3-Methylcrotonyl-CoA + Acetyl-CoA (R08095, EC 2.3.1.16). Catalysed by acetyl-CoA acyltransferase: BST96_14595, BST96_19130.
  cis-2-Methyl-5-isopropylhexa-2,5-dienoyl-CoA => 3-Hydroxy-2,6-dimethyl-5-methylene-heptanoyl-CoA. cis-2-Methyl-5-isopropylhexa-2,5-dienoyl-CoA + H2O <=> 3-Hydroxy-2,6-dimethyl-5-methylene-heptanoyl-CoA (R06411, EC 4.2.1.17). Catalysed by 3-hydroxyacyl-CoA dehydrogenase / enoyl-CoA hydratase / 3-hydroxybutyryl-CoA epimerase: BST96_02695, BST96_16970; 3-hydroxyacyl-CoA dehydrogenase / enoyl-CoA hydratase / 3-hydroxybutyryl-CoA epimerase / enoyl-CoA isomerase: BST96_19125.
  trans-2-Methyl-5-isopropylhexa-2,5-dienoyl-CoA => 3-Hydroxy-2,6-dimethyl-5-methylene-heptanoyl-CoA. trans-2-Methyl-5-isopropylhexa-2,5-dienoyl-CoA + H2O <=> 3-Hydroxy-2,6-dimethyl-5-methylene-heptanoyl-CoA (R06412, EC 4.2.1.17). Catalysed by 3-hydroxyacyl-CoA dehydrogenase / enoyl-CoA hydratase / 3-hydroxybutyryl-CoA epimerase: BST96_02695, BST96_16970; 3-hydroxyacyl-CoA dehydrogenase / enoyl-CoA hydratase / 3-hydroxybutyryl-CoA epimerase / enoyl-CoA isomerase: BST96_19125.
  Citronellate => Citronellyl-CoA. Citronellate + CoA + ATP <=> Citronellyl-CoA + AMP + Diphosphate (R08088, EC 6.2.1.-). Catalysed by citronellyl-CoA synthetase: BST96_14450.
  Citronellyl-CoA => Geranoyl-CoA. Citronellyl-CoA + Acceptor <=> Geranoyl-CoA + Reduced acceptor (R08089, EC 1.3.99.-). Catalysed by citronellyl-CoA dehydrogenase: BST96_08280.
